MapMan bin: External stimuli response > symbiont > symbiosis signalling pathway > CCaMK-IPD3 kinase complex > component IPD3/CYCLOPS
Species: Aegilops tauschii
Database: MapMan bin assignment (PLAZA 5.0)
Identifier: 26.10.1.5.2
Parent bin: External stimuli response > symbiont > symbiosis signalling pathway > CCaMK-IPD3 kinase complex

Genes assigned to this bin (1):
- AET7Gv20106200
